Pathway: Steroid degradation - Brevundimonas intermedia
KEGG pathway bir00984
Organism: Brevundimonas intermedia (Prokaryotes > Bacteria > Alphaproteobacteria > Brevundimonas)
Derived from the reference map by orthology, which does not show that the pathway is active here.
Only part of this genome's gene assignments is listed here.
Class: Metabolism > Xenobiotics biodegradation and metabolism

[Reactions]
- (25R)-3-Oxocholest-4-en-26-oyl-CoA <=> (25S)-3-Oxocholest-4-en-26-oyl-CoA (R13462, EC 5.1.99.4). Catalysed by alpha-methylacyl-CoA racemase: ACETKC_12415.
